L-leucine biosynthesis in Sapientia aquatica

Class: Amino-acid biosynthesis. Proteins placed by automatic annotation (unreviewed entries).

Sub-pathway: L-leucine from 3-methyl-2-oxobutanoate
Step 1 of 4: 2-isopropylmalate synthase (EC 2.3.3.13). Genes: leuA (E2I14_11690, A0A4R5W0P4)
  3-methyl-2-oxobutanoate + acetyl-CoA + H2O = (2S)-2-isopropylmalate + CoA + H(+) [RHEA:21524]
Step 2 of 4: 3-isopropylmalate dehydratase (EC 4.2.1.33). Genes: leuC (E2I14_03390, A0A4R5W663), leuD (E2I14_03400, A0A4R5W686)
  (2R,3S)-3-isopropylmalate = (2S)-2-isopropylmalate [RHEA:32287]
Step 3 of 4: 3-isopropylmalate dehydrogenase (EC 1.1.1.85). Genes: leuB (E2I14_03405, A0A4R5W6L3)
  (2R,3S)-3-isopropylmalate + NAD(+) = 4-methyl-2-oxopentanoate + CO2 + NADH [RHEA:32271]
Step 4 of 4: branched-chain-amino-acid transaminase (EC 2.6.1.42). Genes: E2I14_12690 (A0A4R5W038)
  L-isoleucine + 2-oxoglutarate = (S)-3-methyl-2-oxopentanoate + L-glutamate [RHEA:24801]
  L-leucine + 2-oxoglutarate = 4-methyl-2-oxopentanoate + L-glutamate [RHEA:18321]
  L-valine + 2-oxoglutarate = 3-methyl-2-oxobutanoate + L-glutamate [RHEA:24813]
